Ergosterol biosynthesis in Aspergillus brasiliensis CBS 101740

Class: Steroid metabolism. Proteins placed by automatic annotation (unreviewed entries).

Other members. Genes: ASPBRDRAFT_476143 (A0A1L9UU41)
